Inositol phosphate metabolism in Homo sapiens (part 1 of 2)
Subsystem of ecHepG2_batch (ecModels, ecHepG2), a genome-scale metabolic model of Homo sapiens. It holds 255 reactions and 77 genes.

reaction | equation | compartment | EC | gene rule | PMID
HMR_8830 | ATP + PI pool => 1-phosphatidyl-1D-myo-inositol-4-phosphate + ADP | nucleus | - | - | -
HMR_8821 | 1-phosphatidyl-1D-myo-inositol-4-phosphate + ATP => ADP + phosphatidylinositol-4,5-bisphosphate | nucleus | - | - | -
HMR_8816 | ATP + phosphatidylinositol-4,5-bisphosphate => ADP + phosphatidylinositol-3,4,5-trisphosphate | nucleus | - | - | -
(No1) | H2O [nucleus] + phosphatidylinositol-3,4,5-trisphosphate [nucleus] + 1.0767e-06 prot_P60484 [extracellular] => phosphatidylinositol-4,5-bisphosphate [nucleus] + Pi [nucleus] | several | - | PTEN | -
(No1) | H2O [nucleus] + phosphatidylinositol-4,5-bisphosphate [nucleus] + 3.2051e-07 prot_Q9NQ66 [extracellular] => 1,2-diacylglycerol-LD-TAG pool [nucleus] + D-myo-inositol-1,4,5-trisphosphate [nucleus] | several | - | PLCB1 | -
(No1) | ATP [nucleus] + D-myo-inositol-1,4,5-trisphosphate [nucleus] + 0.00014119 prot_Q8NFU5 [extracellular] => 1D-myo-inositol-1,4,5,6-tetrakisphosphate [nucleus] + ADP [nucleus] | several | - | IPMK | -
(No1) | 1D-myo-inositol-1,4,5,6-tetrakisphosphate [nucleus] + ATP [nucleus] + 0.00014119 prot_Q8NFU5 [extracellular] => 1D-myo-inositol-1,3,4,5,6-pentakisphosphate [nucleus] + ADP [nucleus] | several | - | IPMK | -
(No1) | ATP [nucleus] + D-myo-inositol-1,4,5-trisphosphate [nucleus] + 0.00014119 prot_Q8NFU5 [extracellular] => 1D-myo-inositol-1,3,4,5-tetrakisphosphate [nucleus] + ADP [nucleus] | several | - | IPMK | -
(No1) | 1D-myo-inositol-1,3,4,5-tetrakisphosphate [nucleus] + ATP [nucleus] + 0.00014119 prot_Q8NFU5 [extracellular] => 1D-myo-inositol-1,3,4,5,6-pentakisphosphate [nucleus] + ADP [nucleus] | several | - | IPMK | -
(No1) | 1-phosphatidyl-1D-myo-inositol-4-phosphate [nucleus] + H2O [nucleus] + 3.2051e-07 prot_Q9NQ66 [extracellular] => 1,2-diacylglycerol-LD-TAG pool [nucleus] + 1D-myo-inositol-1,4-bisphosphate [nucleus] | several | - | PLCB1 | -
(arm) | 5-pp-inspP5 + H2O => pmet_HMR_7654 | nucleus | - | IP6K2 or PPIP5K2 or PPIP5K1 or IP6K1 | -
(No1) | 0.0092593 prot_Q9UHH9 [extracellular] + pmet_HMR_7654 [nucleus] => myo-inositol-hexakisphosphate [nucleus] + Pi [nucleus] | several | - | IP6K2 | -
(No2) | 7.3099e-06 prot_O43314 [extracellular] + pmet_HMR_7654 [nucleus] => myo-inositol-hexakisphosphate [nucleus] + Pi [nucleus] | several | - | PPIP5K2 | -
(No3) | 7.3099e-06 prot_Q6PFW1 [extracellular] + pmet_HMR_7654 [nucleus] => myo-inositol-hexakisphosphate [nucleus] + Pi [nucleus] | several | - | PPIP5K1 | -
(No4) | 0.0092593 prot_Q92551 [extracellular] + pmet_HMR_7654 [nucleus] => myo-inositol-hexakisphosphate [nucleus] + Pi [nucleus] | several | - | IP6K1 | -
(No1) | 1D-myo-inositol-1,3,4,6-tetrakisphosphate [nucleus] + ATP [nucleus] + 0.00014119 prot_Q8NFU5 [extracellular] => 1D-myo-inositol-1,3,4,5,6-pentakisphosphate [nucleus] + ADP [nucleus] | several | - | IPMK | -
(No1) | H2O [nucleus] + PI pool [nucleus] + 3.2051e-07 prot_Q9NQ66 [extracellular] => 1,2-diacylglycerol-LD-TAG pool [nucleus] + inositol-1-phosphate [nucleus] | several | - | PLCB1 | -
(arm) | 1D-myo-inositol-bisdiphosphate-tetrakisphosphate + 2 H2O => pmet_HMR_8836 | nucleus | - | IP6K2 or PPIP5K2 or PPIP5K1 or IP6K1 | -
(No1) | 0.0092593 prot_Q9UHH9 [extracellular] + pmet_HMR_8836 [nucleus] => 1D-myo-inositol-1,3,4,5,6-pentakisphosphate [nucleus] + Pi [nucleus] + PPi [nucleus] | several | - | IP6K2 | -
(No2) | 7.3099e-06 prot_O43314 [extracellular] + pmet_HMR_8836 [nucleus] => 1D-myo-inositol-1,3,4,5,6-pentakisphosphate [nucleus] + Pi [nucleus] + PPi [nucleus] | several | - | PPIP5K2 | -
(No3) | 7.3099e-06 prot_Q6PFW1 [extracellular] + pmet_HMR_8836 [nucleus] => 1D-myo-inositol-1,3,4,5,6-pentakisphosphate [nucleus] + Pi [nucleus] + PPi [nucleus] | several | - | PPIP5K1 | -
(No4) | 0.0092593 prot_Q92551 [extracellular] + pmet_HMR_8836 [nucleus] => 1D-myo-inositol-1,3,4,5,6-pentakisphosphate [nucleus] + Pi [nucleus] + PPi [nucleus] | several | - | IP6K1 | -
(arm) | H2O + PI pool => pmet_HMR_0663 | cytosol | - | PLCD4 or PLCG1 or PLCB3 or PLCD3 or PLCB1 or PLCD1 or PLCXD2 | -
(No1) | pmet_HMR_0663 [cytosol] + 3.2051e-07 prot_Q9BRC7 [extracellular] => 1,2-diacylglycerol-LD-PI pool [cytosol] + inositol-1-phosphate [cytosol] | several | - | PLCD4 | -
(No1) | inositol-1-phosphate [cytosol] + 0.00092593 prot_Q9NPH2 [extracellular] => glucose-6-phosphate [cytosol] | several | - | ISYNA1 | -
(No1) | glucose-6-phosphate [cytosol] + 0.00092593 prot_Q9NPH2 [extracellular] => 1D-myo-inositol-3-phosphate [cytosol] | several | - | ISYNA1 | -
(arm) | 1D-myo-inositol-3-phosphate + H2O => pmet_HMR_6571 | cytosol | - | BPNT2 or IMPA1 or IMPA2 | -
(No1) | 1.712e-05 prot_Q9NX62 [extracellular] + pmet_HMR_6571 [cytosol] => inositol [cytosol] + Pi [cytosol] | several | - | BPNT2 | -
(No1) | inositol [cytosol] + O2 [cytosol] + 3.8473e-05 prot_Q9UGB7 [extracellular] => glucuronate [cytosol] + H2O [cytosol] | several | - | MIOX | -
(No2) | 1.712e-05 prot_P29218 [extracellular] + pmet_HMR_6571 [cytosol] => inositol [cytosol] + Pi [cytosol] | several | - | IMPA1 | -
(No3) | 1.712e-05 prot_O14732 [extracellular] + pmet_HMR_6571 [cytosol] => inositol [cytosol] + Pi [cytosol] | several | - | IMPA2 | -
(arm) | H2O + inositol-1-phosphate => pmet_HMR_6540 | cytosol | - | BPNT2 or IMPA1 or IMPA2 | -
(No1) | 1.712e-05 prot_Q9NX62 [extracellular] + pmet_HMR_6540 [cytosol] => inositol [cytosol] + Pi [cytosol] | several | - | BPNT2 | -
(No2) | pmet_HMR_6540 [cytosol] + 1.712e-05 prot_P29218 [extracellular] => inositol [cytosol] + Pi [cytosol] | several | - | IMPA1 | -
(No3) | pmet_HMR_6540 [cytosol] + 1.712e-05 prot_O14732 [extracellular] => inositol [cytosol] + Pi [cytosol] | several | - | IMPA2 | -
(No2) | pmet_HMR_0663 [cytosol] + 3.2051e-07 prot_P19174 [extracellular] => 1,2-diacylglycerol-LD-PI pool [cytosol] + inositol-1-phosphate [cytosol] | several | - | PLCG1 | -
(No3) | pmet_HMR_0663 [cytosol] + 3.2051e-07 prot_Q01970 [extracellular] => 1,2-diacylglycerol-LD-PI pool [cytosol] + inositol-1-phosphate [cytosol] | several | - | PLCB3 | -
(No4) | pmet_HMR_0663 [cytosol] + 3.2051e-07 prot_Q8N3E9 [extracellular] => 1,2-diacylglycerol-LD-PI pool [cytosol] + inositol-1-phosphate [cytosol] | several | - | PLCD3 | -
(No5) | pmet_HMR_0663 [cytosol] + 3.2051e-07 prot_Q9NQ66 [extracellular] => 1,2-diacylglycerol-LD-PI pool [cytosol] + inositol-1-phosphate [cytosol] | several | - | PLCB1 | -
(No6) | pmet_HMR_0663 [cytosol] + 3.2051e-07 prot_P51178 [extracellular] => 1,2-diacylglycerol-LD-PI pool [cytosol] + inositol-1-phosphate [cytosol] | several | - | PLCD1 | -
(No7) | pmet_HMR_0663 [cytosol] + 3.2051e-07 prot_Q0VAA5 [extracellular] => 1,2-diacylglycerol-LD-PI pool [cytosol] + inositol-1-phosphate [cytosol] | several | - | PLCXD2 | -
(No1) | ATP [cytosol] + PI pool [cytosol] + 0.015035 prot_Q8NEB9 [extracellular] => 1-phosphatidyl-1D-myo-inositol-3-phosphate [cytosol] + ADP [cytosol] | several | - | PIK3C3 | -
(arm) | 1-phosphatidyl-1D-myo-inositol-3-phosphate + H2O => pmet_HMR_6543 | cytosol | - | MTMR12 or MTM1 | -
(No1) | pmet_HMR_6543 [cytosol] + 2.8607e-07 prot_Q9C0I1 [extracellular] => PI pool [cytosol] + Pi [cytosol] | several | - | MTMR12 | -
(arm) | ATP + PI pool => pmet_HMR_6546 | cytosol | - | PI4K2B or PI4KB or PI4K2A or PI4KA | -
(No1) | pmet_HMR_6546 [cytosol] + 0.00010028 prot_Q8TCG2 [extracellular] => 1-phosphatidyl-1D-myo-inositol-4-phosphate [cytosol] + ADP [cytosol] | several | - | PI4K2B | -
(arm) | 1-phosphatidyl-1D-myo-inositol-4-phosphate + H2O => pmet_HMR_6547 | cytosol | - | PHPT1 or MTMR1 or MTMR2 or TNS2 or NT5DC3 or FIG4 or NT5C or SGPP1 or CTDSPL2 or MTMR6 or DUSP11 or PTPDC1 or PLPP7 or MTMR14 or INPPL1 or PMPCA or INPP5F or PLPP6 or SACM1L or MDP1 | -
(No1) | 1.5432e-05 prot_Q9NRX4 [extracellular] + pmet_HMR_6547 [cytosol] => PI pool [cytosol] + Pi [cytosol] | several | - | PHPT1 | -
(arm) | ATP + PI pool => pmet_HMR_6579 | cytosol | - | PIP5K1B or PIP5K1A or PIP5K1C | -
(No1) | 0.00060106 prot_O14986 [extracellular] + pmet_HMR_6579 [cytosol] => 1-phosphatidyl-1D-myo-inositol-5-phosphate [cytosol] + ADP [cytosol] | several | - | PIP5K1B | -
(arm) | 1-phosphatidyl-1D-myo-inositol-5-phosphate + ATP => pmet_HMR_6554 | cytosol | - | PIP4K2B or PIP4K2A or PIP4K2C | -
(No1) | pmet_HMR_6554 [cytosol] + 0.026455 prot_P48426 [extracellular] => ADP [cytosol] + phosphatidylinositol-4,5-bisphosphate [cytosol] | several | - | PIP4K2A | -
(arm) | H2O + phosphatidylinositol-4,5-bisphosphate => pmet_HMR_6552 | cytosol | - | SYNJ2 or OCRL or INPP5E or SYNJ1 or INPP5B | -
(No1) | pmet_HMR_6552 [cytosol] + 0.00012816 prot_O15056 [extracellular] => 1-phosphatidyl-1D-myo-inositol-4-phosphate [cytosol] + Pi [cytosol] | several | - | SYNJ2 | -
(arm) | 1-phosphatidyl-1D-myo-inositol-4-phosphate + ATP => pmet_HMR_6548 | cytosol | - | PIK3C2A or PIK3C2B | -
(No1) | pmet_HMR_6548 [cytosol] + 7.7809e-07 prot_O00443 [extracellular] => 1-phosphatidyl-1D-myo-inositol-3,4-bisphosphate [cytosol] + ADP [cytosol] | several | - | PIK3C2A | -
(No1) | 1-phosphatidyl-1D-myo-inositol-3,4-bisphosphate [cytosol] + H2O [cytosol] + 2.8607e-07 prot_Q96PE3 [extracellular] => 1-phosphatidyl-1D-myo-inositol-3-phosphate [cytosol] + Pi [cytosol] | several | - | INPP4A | -
(No1) | 1-phosphatidyl-1D-myo-inositol-3-phosphate [cytosol] + ATP [cytosol] + 7.7809e-07 prot_Q9Y2I7 [extracellular] => 1-phosphatidyl-myo-inositol-3,5-bisphosphate [cytosol] + ADP [cytosol] | several | - | PIKFYVE | -
(arm) | 1-phosphatidyl-myo-inositol-3,5-bisphosphate + H2O => pmet_HMR_6545 | cytosol | - | PHPT1 or MTMR1 or MTMR2 or TNS2 or NT5DC3 or FIG4 or NT5C or SGPP1 or CTDSPL2 or MTMR6 or DUSP11 or PTPDC1 or PLPP7 or MTMR14 or INPPL1 or PMPCA or INPP5F or PLPP6 or SACM1L or MDP1 | -
(No1) | pmet_HMR_6545 [cytosol] + 1.5432e-05 prot_Q9NRX4 [extracellular] => 1-phosphatidyl-1D-myo-inositol-3-phosphate [cytosol] + Pi [cytosol] | several | - | PHPT1 | -
(arm) | 1-phosphatidyl-1D-myo-inositol-3-phosphate + ATP => pmet_HMR_8813 | cytosol | - | PIP5K1B or PIP5K1A or PIP5K1C | -
(No1) | 0.00060106 prot_O14986 [extracellular] + pmet_HMR_8813 [cytosol] => 1-phosphatidyl-1D-myo-inositol-3,4-bisphosphate [cytosol] + ADP [cytosol] | several | - | PIP5K1B | -
(No1) | 1-phosphatidyl-1D-myo-inositol-3,4-bisphosphate [cytosol] + H2O [cytosol] + 1.0767e-06 prot_P60484 [extracellular] => 1-phosphatidyl-1D-myo-inositol-4-phosphate [cytosol] + Pi [cytosol] | several | - | PTEN | -
(arm) | 1-phosphatidyl-1D-myo-inositol-4-phosphate + ATP => pmet_HMR_6551 | cytosol | - | PIP5K1B or PIP5K1A or PIP5K1C | -
(No1) | pmet_HMR_6551 [cytosol] + 0.00060106 prot_O14986 [extracellular] => ADP [cytosol] + phosphatidylinositol-4,5-bisphosphate [cytosol] | several | - | PIP5K1B | -
(No1) | H2O [cytosol] + phosphatidylinositol-4,5-bisphosphate [cytosol] + 2.8607e-07 prot_Q86T03 [extracellular] => 1-phosphatidyl-1D-myo-inositol-5-phosphate [cytosol] + Pi [cytosol] | several | - | PIP4P1 | -
(No1) | 1-phosphatidyl-1D-myo-inositol-5-phosphate [cytosol] + H2O [cytosol] + 1.0767e-06 prot_P60484 [extracellular] => PI pool [cytosol] + Pi [cytosol] | several | - | PTEN | -
(arm) | H2O + PI pool => pmet_HMR_8832 | cytosol | - | PLCD4 or PLCG1 or PLCB3 or PLCD3 or PLCB1 or PLCD1 or PLCXD2 | -
(No1) | 3.2051e-07 prot_Q9BRC7 [extracellular] + pmet_HMR_8832 [cytosol] => 1,2-diacylglycerol-LD-TAG pool [cytosol] + inositol-1-phosphate [cytosol] | several | - | PLCD4 | -
(No2) | 3.2051e-07 prot_P19174 [extracellular] + pmet_HMR_8832 [cytosol] => 1,2-diacylglycerol-LD-TAG pool [cytosol] + inositol-1-phosphate [cytosol] | several | - | PLCG1 | -
(No3) | 3.2051e-07 prot_Q01970 [extracellular] + pmet_HMR_8832 [cytosol] => 1,2-diacylglycerol-LD-TAG pool [cytosol] + inositol-1-phosphate [cytosol] | several | - | PLCB3 | -
(No4) | 3.2051e-07 prot_Q8N3E9 [extracellular] + pmet_HMR_8832 [cytosol] => 1,2-diacylglycerol-LD-TAG pool [cytosol] + inositol-1-phosphate [cytosol] | several | - | PLCD3 | -
(No5) | 3.2051e-07 prot_Q9NQ66 [extracellular] + pmet_HMR_8832 [cytosol] => 1,2-diacylglycerol-LD-TAG pool [cytosol] + inositol-1-phosphate [cytosol] | several | - | PLCB1 | -
(No6) | 3.2051e-07 prot_P51178 [extracellular] + pmet_HMR_8832 [cytosol] => 1,2-diacylglycerol-LD-TAG pool [cytosol] + inositol-1-phosphate [cytosol] | several | - | PLCD1 | -
(No7) | 3.2051e-07 prot_Q0VAA5 [extracellular] + pmet_HMR_8832 [cytosol] => 1,2-diacylglycerol-LD-TAG pool [cytosol] + inositol-1-phosphate [cytosol] | several | - | PLCXD2 | -
(No1) | 1-phosphatidyl-1D-myo-inositol-5-phosphate [cytosol] + ATP [cytosol] + 0.015035 prot_Q8NEB9 [extracellular] => 1-phosphatidyl-myo-inositol-3,5-bisphosphate [cytosol] + ADP [cytosol] | several | - | PIK3C3 | -
(No1) | 1-phosphatidyl-1D-myo-inositol-5-phosphate [cytosol] + ATP [cytosol] + 0.015035 prot_Q8NEB9 [extracellular] => ADP [cytosol] + phosphatidylinositol-3,5-bisphosphate [cytosol] | several | - | PIK3C3 | -
(arm) | H2O + phosphatidylinositol-3,5-bisphosphate => pmet_HMR_6591 | cytosol | - | PHPT1 or MTMR1 or MTMR2 or TNS2 or NT5DC3 or FIG4 or NT5C or SGPP1 or CTDSPL2 or MTMR6 or DUSP11 or PTPDC1 or PLPP7 or MTMR14 or INPPL1 or PMPCA or INPP5F or PLPP6 or SACM1L or MDP1 | -
(No1) | 1.5432e-05 prot_Q9NRX4 [extracellular] + pmet_HMR_6591 [cytosol] => 1-phosphatidyl-1D-myo-inositol-5-phosphate [cytosol] + Pi [cytosol] | several | - | PHPT1 | -
(No2) | 2.8607e-07 prot_Q13613 [extracellular] + pmet_HMR_6591 [cytosol] => 1-phosphatidyl-1D-myo-inositol-5-phosphate [cytosol] + Pi [cytosol] | several | - | MTMR1 | -
(No3) | 2.8607e-07 prot_Q13614 [extracellular] + pmet_HMR_6591 [cytosol] => 1-phosphatidyl-1D-myo-inositol-5-phosphate [cytosol] + Pi [cytosol] | several | - | MTMR2 | -
(No4) | 2.8607e-07 prot_Q63HR2 [extracellular] + pmet_HMR_6591 [cytosol] => 1-phosphatidyl-1D-myo-inositol-5-phosphate [cytosol] + Pi [cytosol] | several | - | TNS2 | -
(No5) | 2.8607e-07 prot_Q86UY8 [extracellular] + pmet_HMR_6591 [cytosol] => 1-phosphatidyl-1D-myo-inositol-5-phosphate [cytosol] + Pi [cytosol] | several | - | NT5DC3 | -
(No6) | 2.8607e-07 prot_Q92562 [extracellular] + pmet_HMR_6591 [cytosol] => 1-phosphatidyl-1D-myo-inositol-5-phosphate [cytosol] + Pi [cytosol] | several | - | FIG4 | -
(No7) | 2.8607e-07 prot_Q8TCD5 [extracellular] + pmet_HMR_6591 [cytosol] => 1-phosphatidyl-1D-myo-inositol-5-phosphate [cytosol] + Pi [cytosol] | several | - | NT5C | -
(No8) | 2.8607e-07 prot_Q9BX95 [extracellular] + pmet_HMR_6591 [cytosol] => 1-phosphatidyl-1D-myo-inositol-5-phosphate [cytosol] + Pi [cytosol] | several | - | SGPP1 | -
(No9) | 2.8607e-07 prot_Q05D32 [extracellular] + pmet_HMR_6591 [cytosol] => 1-phosphatidyl-1D-myo-inositol-5-phosphate [cytosol] + Pi [cytosol] | several | - | CTDSPL2 | -
(No10) | 2.8607e-07 prot_Q9Y217 [extracellular] + pmet_HMR_6591 [cytosol] => 1-phosphatidyl-1D-myo-inositol-5-phosphate [cytosol] + Pi [cytosol] | several | - | MTMR6 | -
(No11) | 2.8607e-07 prot_O75319 [extracellular] + pmet_HMR_6591 [cytosol] => 1-phosphatidyl-1D-myo-inositol-5-phosphate [cytosol] + Pi [cytosol] | several | - | DUSP11 | -
(No12) | 2.8607e-07 prot_A2A3K4 [extracellular] + pmet_HMR_6591 [cytosol] => 1-phosphatidyl-1D-myo-inositol-5-phosphate [cytosol] + Pi [cytosol] | several | - | PTPDC1 | -
(No13) | 2.8607e-07 prot_Q8NBV4 [extracellular] + pmet_HMR_6591 [cytosol] => 1-phosphatidyl-1D-myo-inositol-5-phosphate [cytosol] + Pi [cytosol] | several | - | PLPP7 | -
(No14) | 2.8607e-07 prot_Q8NCE2 [extracellular] + pmet_HMR_6591 [cytosol] => 1-phosphatidyl-1D-myo-inositol-5-phosphate [cytosol] + Pi [cytosol] | several | - | MTMR14 | -
(No15) | 2.8607e-07 prot_O15357 [extracellular] + pmet_HMR_6591 [cytosol] => 1-phosphatidyl-1D-myo-inositol-5-phosphate [cytosol] + Pi [cytosol] | several | - | INPPL1 | -
(No16) | 0.00019841 prot_Q10713 [extracellular] + pmet_HMR_6591 [cytosol] => 1-phosphatidyl-1D-myo-inositol-5-phosphate [cytosol] + Pi [cytosol] | several | - | PMPCA | -
(No17) | 1.712e-05 prot_Q9Y2H2 [extracellular] + pmet_HMR_6591 [cytosol] => 1-phosphatidyl-1D-myo-inositol-5-phosphate [cytosol] + Pi [cytosol] | several | - | INPP5F | -
(No18) | 2.8607e-07 prot_Q8IY26 [extracellular] + pmet_HMR_6591 [cytosol] => 1-phosphatidyl-1D-myo-inositol-5-phosphate [cytosol] + Pi [cytosol] | several | - | PLPP6 | -
(No19) | 2.8607e-07 prot_Q9NTJ5 [extracellular] + pmet_HMR_6591 [cytosol] => 1-phosphatidyl-1D-myo-inositol-5-phosphate [cytosol] + Pi [cytosol] | several | - | SACM1L | -
(No20) | 2.8607e-07 prot_Q86V88 [extracellular] + pmet_HMR_6591 [cytosol] => 1-phosphatidyl-1D-myo-inositol-5-phosphate [cytosol] + Pi [cytosol] | several | - | MDP1 | -
(arm) | ATP + phosphatidylinositol-3,5-bisphosphate => pmet_HMR_6595 | cytosol | - | PIP5K1B or PIP5K1A or PIP5K1C | -
(No1) | 0.00060106 prot_O14986 [extracellular] + pmet_HMR_6595 [cytosol] => ADP [cytosol] + phosphatidylinositol-3,4,5-trisphosphate [cytosol] | several | - | PIP5K1B | -
(No1) | H2O [cytosol] + phosphatidylinositol-3,4,5-trisphosphate [cytosol] + 1.0767e-06 prot_P60484 [extracellular] => phosphatidylinositol-4,5-bisphosphate [cytosol] + Pi [cytosol] | several | - | PTEN | -
(arm) | ATP + phosphatidylinositol-4,5-bisphosphate => pmet_HMR_6555 | cytosol | - | PIK3CB or PIK3R2 or PIK3R3 or PIK3CA or PIK3R1 or PIK3CD | -
(No1) | pmet_HMR_6555 [cytosol] + 7.7809e-07 prot_P42338 [extracellular] => ADP [cytosol] + phosphatidylinositol-3,4,5-trisphosphate [cytosol] | several | - | PIK3CB | -
(arm) | H2O + phosphatidylinositol-3,4,5-trisphosphate => pmet_HMR_6557 | cytosol | - | PHPT1 or MTMR1 or MTMR2 or TNS2 or NT5DC3 or FIG4 or NT5C or SGPP1 or CTDSPL2 or MTMR6 or DUSP11 or PTPDC1 or PLPP7 or MTMR14 or INPPL1 or PMPCA or INPP5F or PLPP6 or SACM1L or MDP1 | -
(No1) | 1.5432e-05 prot_Q9NRX4 [extracellular] + pmet_HMR_6557 [cytosol] => 1-phosphatidyl-1D-myo-inositol-3,4-bisphosphate [cytosol] + Pi [cytosol] | several | - | PHPT1 | -
(arm) | 1-phosphatidyl-1D-myo-inositol-3,4-bisphosphate + ATP => pmet_HMR_6592 | cytosol | - | PIP5K1B or PIP5K1A or PIP5K1C | -
(No1) | 0.00060106 prot_O14986 [extracellular] + pmet_HMR_6592 [cytosol] => ADP [cytosol] + phosphatidylinositol-3,4,5-trisphosphate [cytosol] | several | - | PIP5K1B | -
(No1) | H2O [cytosol] + phosphatidylinositol-3,4,5-trisphosphate [cytosol] + 1.0767e-06 prot_P60484 [extracellular] => phosphatidylinositol-3,5-bisphosphate [cytosol] + Pi [cytosol] | several | - | PTEN | -
(No2) | 0.00060106 prot_Q99755 [extracellular] + pmet_HMR_6592 [cytosol] => ADP [cytosol] + phosphatidylinositol-3,4,5-trisphosphate [cytosol] | several | - | PIP5K1A | -
(No3) | 0.00060106 prot_O60331 [extracellular] + pmet_HMR_6592 [cytosol] => ADP [cytosol] + phosphatidylinositol-3,4,5-trisphosphate [cytosol] | several | - | PIP5K1C | -
(No2) | 2.8607e-07 prot_Q13613 [extracellular] + pmet_HMR_6557 [cytosol] => 1-phosphatidyl-1D-myo-inositol-3,4-bisphosphate [cytosol] + Pi [cytosol] | several | - | MTMR1 | -
(No3) | 2.8607e-07 prot_Q13614 [extracellular] + pmet_HMR_6557 [cytosol] => 1-phosphatidyl-1D-myo-inositol-3,4-bisphosphate [cytosol] + Pi [cytosol] | several | - | MTMR2 | -
(No4) | 2.8607e-07 prot_Q63HR2 [extracellular] + pmet_HMR_6557 [cytosol] => 1-phosphatidyl-1D-myo-inositol-3,4-bisphosphate [cytosol] + Pi [cytosol] | several | - | TNS2 | -
(No5) | 2.8607e-07 prot_Q86UY8 [extracellular] + pmet_HMR_6557 [cytosol] => 1-phosphatidyl-1D-myo-inositol-3,4-bisphosphate [cytosol] + Pi [cytosol] | several | - | NT5DC3 | -
(No6) | 2.8607e-07 prot_Q92562 [extracellular] + pmet_HMR_6557 [cytosol] => 1-phosphatidyl-1D-myo-inositol-3,4-bisphosphate [cytosol] + Pi [cytosol] | several | - | FIG4 | -
(No7) | 2.8607e-07 prot_Q8TCD5 [extracellular] + pmet_HMR_6557 [cytosol] => 1-phosphatidyl-1D-myo-inositol-3,4-bisphosphate [cytosol] + Pi [cytosol] | several | - | NT5C | -
(No8) | 2.8607e-07 prot_Q9BX95 [extracellular] + pmet_HMR_6557 [cytosol] => 1-phosphatidyl-1D-myo-inositol-3,4-bisphosphate [cytosol] + Pi [cytosol] | several | - | SGPP1 | -
(No9) | 2.8607e-07 prot_Q05D32 [extracellular] + pmet_HMR_6557 [cytosol] => 1-phosphatidyl-1D-myo-inositol-3,4-bisphosphate [cytosol] + Pi [cytosol] | several | - | CTDSPL2 | -
(No10) | 2.8607e-07 prot_Q9Y217 [extracellular] + pmet_HMR_6557 [cytosol] => 1-phosphatidyl-1D-myo-inositol-3,4-bisphosphate [cytosol] + Pi [cytosol] | several | - | MTMR6 | -
(No11) | 2.8607e-07 prot_O75319 [extracellular] + pmet_HMR_6557 [cytosol] => 1-phosphatidyl-1D-myo-inositol-3,4-bisphosphate [cytosol] + Pi [cytosol] | several | - | DUSP11 | -
(No12) | 2.8607e-07 prot_A2A3K4 [extracellular] + pmet_HMR_6557 [cytosol] => 1-phosphatidyl-1D-myo-inositol-3,4-bisphosphate [cytosol] + Pi [cytosol] | several | - | PTPDC1 | -
(No13) | 2.8607e-07 prot_Q8NBV4 [extracellular] + pmet_HMR_6557 [cytosol] => 1-phosphatidyl-1D-myo-inositol-3,4-bisphosphate [cytosol] + Pi [cytosol] | several | - | PLPP7 | -
(No14) | 2.8607e-07 prot_Q8NCE2 [extracellular] + pmet_HMR_6557 [cytosol] => 1-phosphatidyl-1D-myo-inositol-3,4-bisphosphate [cytosol] + Pi [cytosol] | several | - | MTMR14 | -
(No15) | 2.8607e-07 prot_O15357 [extracellular] + pmet_HMR_6557 [cytosol] => 1-phosphatidyl-1D-myo-inositol-3,4-bisphosphate [cytosol] + Pi [cytosol] | several | - | INPPL1 | -
(No16) | 0.00019841 prot_Q10713 [extracellular] + pmet_HMR_6557 [cytosol] => 1-phosphatidyl-1D-myo-inositol-3,4-bisphosphate [cytosol] + Pi [cytosol] | several | - | PMPCA | -
(No17) | 1.712e-05 prot_Q9Y2H2 [extracellular] + pmet_HMR_6557 [cytosol] => 1-phosphatidyl-1D-myo-inositol-3,4-bisphosphate [cytosol] + Pi [cytosol] | several | - | INPP5F | -
(No18) | 2.8607e-07 prot_Q8IY26 [extracellular] + pmet_HMR_6557 [cytosol] => 1-phosphatidyl-1D-myo-inositol-3,4-bisphosphate [cytosol] + Pi [cytosol] | several | - | PLPP6 | -